Organism: Salmo salar. Proteins placed by automatic annotation (unreviewed entries).

Member: aldose 1-epimerase (EC 5.1.3.3). Genes: galm (A0A1S3SAW8)
  alpha-D-glucose = beta-D-glucose [RHEA:10264]
  alpha-D-galactose = beta-D-galactose [RHEA:28675]
Member: UDP-glucose--hexose-1-phosphate uridylyltransferase (EC 2.7.7.12). Genes: GALT (B5X4B0)
  alpha-D-galactose 1-phosphate + UDP-alpha-D-glucose = alpha-D-glucose 1-phosphate + UDP-alpha-D-galactose [RHEA:13989]
Member: UDP-glucose 4-epimerase (EC 5.1.3.2); UDP-N-acetylglucosamine 4-epimerase (EC 5.1.3.7). Genes: LOC106610806 (A0A1S3SNG1)
  UDP-alpha-D-glucose = UDP-alpha-D-galactose [RHEA:22168]
  UDP-N-acetyl-alpha-D-glucosamine = UDP-N-acetyl-alpha-D-galactosamine [RHEA:20517]
Other members. Genes: galt (A0A1S2X1U6)

Pathway: galactose metabolism (carbohydrate metabolism) in Salmo salar.
